A KEGG organism pathway
Organism: Acropora digitifera (stony coral) (Eukaryotes > Animals > other Eumetazoa > Cnidarians)
The steps and any description are KEGG's general ones. This genome's genes are matched to them by orthology.

[Interactions and regulation (reference wiring, genes placed by orthology)]
* 107347935 [CTNNB1] is linked to 107328593 [CTNNA] (relation type not given).
* 107342180 [GAB1] activates 107335159 [PIK3R1_2_3]/107327044 [PIK3CA_B_D] and 107340353 [CRK].
* 107335159 [PIK3R1_2_3]/107327044 [PIK3CA_B_D] activates 107344029 [CDC42].
* 107344029 [CDC42] activates 107356613 [WASL]/107357714 [WASL].
* 107356613 [WASL]/107357714 [WASL] activates 107343631 [ACTR2] group (107343631 [ACTR2], 107336567 [ACTR3], 107332964 [ARPC5], 107348201 [ARPC4], 107334571 [ARPC3], 107358157 [ARPC2]).
* 107343631 [ACTR2] group activates 107331815 [ACTB_G1] group (107331815 [ACTB_G1], 107333483 [ACTB_G1], 107333484 [ACTB_G1], 107341636 [ACTB_G1]).
* 107340353 [CRK] activates 107337803 [DOCK1].
* 107337803 [DOCK1] activates 107327366 [RAC1]/107332675 [RAC1].
* 107336200 [CTTN] activates 107349303 [DNM1_3].
* 107335475 [ITGB1]/107350526 [ITGB1] activates 107342551 [ILK].
* 107342551 [ILK] phosphorylates 107348946 [PXN].
* 107348946 [PXN] activates 107331815 [ACTB_G1] group.
* 107356787 [ELMO1] activates 107337803 [DOCK1].
* 107339201 [RHOA]/107340142 [RHOA] activates 107331815 [ACTB_G1] group.
* 107344945 [VCL] activates 107331815 [ACTB_G1] group.

[Genes]
* 107347935: catenin beta-like [K02105]
* 107328593: catenin alpha-2-like [K05691]
* 107342180: GRB2-associated-binding protein 1-like [K09593]
* 107335159: phosphatidylinositol 3-kinase regulatory subunit alpha-like [K02649]
* 107327044: phosphatidylinositol 4,5-bisphosphate 3-kinase catalytic subunit beta isoform-like [K00922; EC 2.7.1.153]
* 107340353: crk-like protein [K04438]
* 107337803: dedicator of cytokinesis protein 5-like [K13708]
* 107344029: cell division control protein 42 homolog [K04393]
* 107327366: ras-related C3 botulinum toxin substrate 1-like [K04392]
* 107332675: ras-related C3 botulinum toxin substrate 1-like [K04392]
* 107356613: neural Wiskott-Aldrich syndrome protein-like [K23612]
* 107357714: formin-like protein 14 [K23612]
* 107343631: actin-related protein 2-like [K17260]
* 107336567: actin-related protein 3-like [K18584]
* 107358157: probable actin-related protein 2/3 complex subunit 2 [K05758]
* 107334571: actin-related protein 2/3 complex subunit 3-like [K05756]
* 107348201: actin-related protein 2/3 complex subunit 4 [K05755]
* 107332964: actin-related protein 2/3 complex subunit 5-like [K05754]
* 107331815: actin-15B [K05692]
* 107333483: actin, cytoplasmic [K05692]
* 107333484: actin-3 [K05692]
* 107341636: actin, cytoplasmic-like [K05692]
* 107341354: septin-2B-like [K16942]
* 107342246: septin-2-like [K16942]
* 107350603: septin-1-like [K16942]
* 107344692: septin-9-like [K16938]
* 107331107: septin-11-like [K16939]
* 107345262: E3 ubiquitin-protein ligase CBL-like [K04707; EC 2.3.2.27]
* 107330508: SHC-transforming protein 3-like [K06279]
* 107345345: SHC-transforming protein 1-like [K06279]
* 107349303: dynamin-1-like [K01528; EC 3.6.5.5]
* 107344796: clathrin light chain A-like [K04644]
* 107342749: clathrin heavy chain 1-like [K04646]
* 107351074: caveolin-3-like [K12959]
* 107336200: src substrate cortactin-like [K06106]
* 107348946: paxillin-like [K05760]
* 107335475: integrin beta-1-like [K05719]
* 107350526: integrin beta-PS-like [K05719]
* 107342551: integrin-linked protein kinase-like [K06272; EC 2.7.11.1]
* 107345573: mitotic spindle assembly checkpoint protein MAD2B-like [K13728]
* 107356787: engulfment and cell motility protein 1-like [K12366]
* 107339201: GTP-binding protein Rho1-like [K04513]
* 107340142: ras-like GTP-binding protein RHO [K04513]
* 107344945: vinculin-like [K05700]

The pathway described above: Bacterial invasion of epithelial cells - Acropora digitifera (stony coral)
KEGG pathway adf05100
Class: Human Diseases > Infectious disease: bacterial

Many pathogenic bacteria can invade phagocytic and non-phagocytic cells and colonize them intracellularly, then become disseminated to other cells. Invasive bacteria induce their own uptake by non-phagocytic host cells (e.g. epithelial cells) using two mechanisms referred to as zipper model and trigger model. Listeria, Staphylococcus, Streptococcus, and Yersinia are examples of bacteria that enter using the zipper model. These bacteria express proteins on their surfaces that interact with cellular receptors, initiating signalling cascades that result in close apposition of the cellular membrane around the entering bacteria. Shigella and Salmonella are the examples of bacteria entering cells using the trigger model. These bacteria use type III secretion systems to inject protein effectors that interact with the actin cytoskeleton.
